Chorismate biosynthesis in Paecilomyces variotii

Class: Metabolic intermediate biosynthesis. Proteins placed by automatic annotation (unreviewed entries).

Sub-pathway: chorismate from D-erythrose 4-phosphate and phosphoenolpyruvate
Step 1 of 7: 3-deoxy-7-phosphoheptulonate synthase (EC 2.5.1.54). Genes: C8Q69DRAFT_457538 (A0A443I1T7)
  D-erythrose 4-phosphate + phosphoenolpyruvate + H2O = 7-phospho-2-dehydro-3-deoxy-D-arabino-heptonate + phosphate [RHEA:14717]
Step 6 of 7: 3-phosphoshikimate 1-carboxyvinyltransferase (EC 2.5.1.19); 3-dehydroquinate synthase (EC 4.2.3.4); 3-dehydroquinate dehydratase (EC 4.2.1.10); shikimate dehydrogenase (NADP(+)) (EC 1.1.1.25); shikimate kinase (EC 2.7.1.71). Genes: C8Q69DRAFT_479893 (A0A443HK08)
  3-phosphoshikimate + phosphoenolpyruvate = 5-O-(1-carboxyvinyl)-3-phosphoshikimate + phosphate [RHEA:21256]
  7-phospho-2-dehydro-3-deoxy-D-arabino-heptonate = 3-dehydroquinate + phosphate [RHEA:21968]
  3-dehydroquinate = 3-dehydroshikimate + H2O [RHEA:21096]
  shikimate + NADP(+) = 3-dehydroshikimate + NADPH + H(+) [RHEA:17737]
  shikimate + ATP = 3-phosphoshikimate + ADP + H(+) [RHEA:13121]
Step 7 of 7: chorismate synthase (EC 4.2.3.5). Genes: C8Q69DRAFT_485003 (A0A443I065)
  5-O-(1-carboxyvinyl)-3-phosphoshikimate = chorismate + phosphate [RHEA:21020]
